Coenzyme F420 biosynthesis in Streptomyces lydicamycinicus

Class: Cofactor biosynthesis. Proteins placed by automatic annotation (unreviewed entries).

Member: 2-phospho-L-lactate transferase (EC 2.7.8.28). Genes: cofD (TPA0598_05_05400, A0A0P4RA38)
  enolpyruvoyl-2-diphospho-5'-guanosine + 7,8-didemethyl-8-hydroxy-5-deazariboflavin = dehydro coenzyme F420-0 + GMP + H(+) [RHEA:27510]
Member: phosphoenolpyruvate guanylyltransferase (EC 2.7.7.105). Genes: fbiD (TPA0598_01_09880, A0A0P4R348)
  phosphoenolpyruvate + GTP + H(+) = enolpyruvoyl-2-diphospho-5'-guanosine + diphosphate [RHEA:30519]
Member: coenzyme F420-1:gamma-L-glutamate ligase (EC 6.3.2.34); coenzyme F420-0:L-glutamate ligase (EC 6.3.2.31); dehydro coenzyme F420 reductase (EC 1.3.8.17). Genes: cofE (TPA0598_05_05390, A0A0P4RB36)
  oxidized coenzyme F420-1 + GTP + L-glutamate = oxidized coenzyme F420-2 + GDP + phosphate + H(+) [RHEA:30523]
  oxidized coenzyme F420-0 + GTP + L-glutamate = oxidized coenzyme F420-1 + GDP + phosphate + H(+) [RHEA:30555]
  oxidized coenzyme F420-0 + FMN + H(+) = dehydro coenzyme F420-0 + FMNH2 [RHEA:60360]
